L-rhamnose degradation in Lacrimispora xylanisolvens

Class: Carbohydrate degradation. Proteins placed by automatic annotation (unreviewed entries).

Sub-pathway: glycerone phosphate from L-rhamnose
Step 1 of 3: L-rhamnose isomerase (EC 5.3.1.14). Genes: rhaA (BXY41_104241, A0A2S6HUD2)
  L-rhamnopyranose = L-rhamnulose [RHEA:23160]
Step 3 of 3: rhamnulose-1-phosphate aldolase (EC 4.1.2.19). Genes: rhaD (BXY41_104240, A0A2S6HUD5)
  L-rhamnulose 1-phosphate = (S)-lactaldehyde + dihydroxyacetone phosphate [RHEA:19689]
